S-adenosyl-L-methionine biosynthesis in Hallella colorans

Class: Amino-acid biosynthesis. Proteins placed by automatic annotation (unreviewed entries).

Sub-pathway: S-adenosyl-L-methionine from L-methionine
Step 1 of 1: methionine adenosyltransferase (EC 2.5.1.6). Genes: metK (C7379_1256, A0A2U0TXZ0), metK (C7379_11611, A0A2U0U334)
  L-methionine + ATP + H2O = S-adenosyl-L-methionine + phosphate + diphosphate [RHEA:21080]
